Ergothioneine biosynthesis in Actinoalloteichus hoggarensis

Class: Amino-acid biosynthesis. Proteins placed by automatic annotation (unreviewed entries).

Member: glutamate--cysteine ligase (EC 6.3.2.2). Genes: gshA1 (AHOG_10775, A0A221W1Z1)
  L-cysteine + L-glutamate + ATP = gamma-L-glutamyl-L-cysteine + ADP + phosphate + H(+) [RHEA:13285]
Member: L-histidine N(alpha)-methyltransferase (EC 2.1.1.44). Genes: egtD (AHOG_10790, A0A221W2G7)
  L-histidine + 3 S-adenosyl-L-methionine = hercynine + 3 S-adenosyl-L-homocysteine + 3 H(+) [RHEA:38471]
Member: gamma-glutamyl hercynylcysteine S-oxide synthase (EC 1.14.99.50). Genes: egtB1 (AHOG_10780, A0A221W281)
  gamma-L-glutamyl-L-cysteine + hercynine + O2 = gamma-L-glutamyl-hercynylcysteine S-oxide + H2O [RHEA:42672]
Member: gamma-glutamyl hercynylcysteine S-oxide hydrolase (EC 3.5.1.118). Genes: egtC (AHOG_10785, A0A221W1X0)
  gamma-L-glutamyl-hercynylcysteine S-oxide + H2O = S-(hercyn-2-yl)-L-cysteine S-oxide + L-glutamate [RHEA:42684]
